UMP biosynthesis via de novo pathway in Moraxella caviae

Class: Pyrimidine metabolism. Proteins placed by automatic annotation (unreviewed entries).

Sub-pathway: (S)-dihydroorotate from bicarbonate
Step 1 of 3: carbamoyl-phosphate synthase (glutamine-hydrolyzing) (EC 6.3.5.5); glutaminase (EC 3.5.1.2). Genes: carA (B0181_08110, A0A1S9ZYN3)
  hydrogencarbonate + L-glutamine + 2 ATP + H2O = carbamoyl phosphate + L-glutamate + 2 ADP + phosphate + 2 H(+) [RHEA:18633]
  L-glutamine + H2O = L-glutamate + NH4(+) [RHEA:15889]
Step 1 of 3: carbamoyl-phosphate synthase (glutamine-hydrolyzing) (EC 6.3.5.5); carbamoyl-phosphate synthase (ammonia) (EC 6.3.4.16). Genes: carB (B0181_08095, A0A1S9ZYD0)
  hydrogencarbonate + L-glutamine + 2 ATP + H2O = carbamoyl phosphate + L-glutamate + 2 ADP + phosphate + 2 H(+) [RHEA:18633]
  hydrogencarbonate + NH4(+) + 2 ATP = carbamoyl phosphate + 2 ADP + phosphate + 2 H(+) [RHEA:18029]
Step 2 of 3: aspartate carbamoyltransferase (EC 2.1.3.2). Genes: pyrB (B0181_08460, A0A1S9ZXV4)
  carbamoyl phosphate + L-aspartate = N-carbamoyl-L-aspartate + phosphate + H(+) [RHEA:20013]
Step 3 of 3: dihydroorotase (EC 3.5.2.3). Genes: pyrC (B0181_09655, A0A1S9ZWA1)
  (S)-dihydroorotate + H2O = N-carbamoyl-L-aspartate + H(+) [RHEA:24296]

Sub-pathway: orotate from (S)-dihydroorotate (quinone route)
Step 1 of 1: dihydroorotate dehydrogenase (quinone) (EC 1.3.5.2). Genes: pyrD (B0181_02985, A0A1T0A711)
  (S)-dihydroorotate + a quinone = orotate + a quinol [RHEA:30187]

Sub-pathway: UMP from orotate
Step 1 of 2: orotate phosphoribosyltransferase (EC 2.4.2.10). Genes: pyrE (B0181_09100, A0A1S9ZXC6)
  orotidine 5'-phosphate + diphosphate = orotate + 5-phospho-alpha-D-ribose 1-diphosphate [RHEA:10380]
Step 2 of 2: orotidine-5'-phosphate decarboxylase (EC 4.1.1.23). Genes: pyrF (B0181_10685, A0A1S9ZWE4)
  orotidine 5'-phosphate + H(+) = UMP + CO2 [RHEA:11596]
